Organism: Daucus carota
Source: MapMan bin assignment (PLAZA 5.0)

Genes assigned to this bin (3):
- DCAR_014322
- DCAR_025831
- DCAR_029490

MapMan bin: Amino acid metabolism > degradation > branched-chain amino acid > branched-chain aminotransferase (BCAT)
Identifier: 4.2.7.1
Parent bin: Amino acid metabolism > degradation > branched-chain amino acid
